Organism: Capsella grandiflora
Source: CgrandifloraCyc enzyme list, placed on PMN pathways by enzyme name (computationally predicted pathway/genome database)

Reaction steps:
1. a 2,3,4-saturated fatty acid + coenzyme A + ATP => a 2,3,4-saturated fatty acyl CoA + diphosphate + AMP (EC 6.2.1)
   no enzyme is linked to this step in the database
2. a 2,3,4-saturated fatty acyl CoA + dioxygen => a (2E)-2-enoyl-CoA + hydrogen peroxide (EC 1.3.3.6)
   enzyme: acyl-CoA oxidase, encoded by Cagra.0917s0075, Cagra.1671s0260, Cagra.0993s0080, Cagra.0812s0024, Cagra.1043s0026
3. a (2E)-2-enoyl-CoA + H2O <=> a 2,3,4-saturated (3S)-3-hydroxyacyl-CoA (EC 4.2.1.17)
   enzyme: enoyl-CoA hydratase, encoded by Cagra.0133s0035, Cagra.5133s0001, Cagra.0812s0019
4. a 2,3,4-saturated (3S)-3-hydroxyacyl-CoA + NAD+ <=> a 2,3,4-saturated 3-oxoacyl-CoA + NADH + H+ (EC 1.1.1.35)
   enzyme: 3-hydroxyacyl-CoA dehydrogenase, encoded by Cagra.0133s0035, Cagra.0007s0071, Cagra.5133s0001
5. a 2,3,4-saturated 3-oxoacyl-CoA + coenzyme A => a 2,3,4-saturated fatty acyl CoA + acetyl-CoA (EC 2.3.1.16)
   enzyme: Acetyl-CoA C-acyltransferase, encoded by Cagra.0301s0072, Cagra.1671s0092, Cagra.0787s0005

Genes (12): Cagra.0917s0075, Cagra.1671s0260, Cagra.0993s0080, Cagra.0812s0024, Cagra.1043s0026, Cagra.0133s0035, Cagra.5133s0001, Cagra.0812s0019, Cagra.0007s0071, Cagra.0301s0072, Cagra.1671s0092, Cagra.0787s0005

Pathway name: fatty acid β-oxidation II (peroxisome)

Identifier: PWY-5136
Synonyms: fatty acid β-oxidation II (plants)
Pathway class: Fatty Acid Degradation
Part of: superpathway of glyoxylate cycle and fatty acid degradation
Linked pathways: a (2E)-2-enoyl-CoA -> fatty acid β-oxidation III (unsaturated, odd number); a 2,3,4-saturated (3S)-3-hydroxyacyl-CoA -> unsaturated, even numbered fatty acid β-oxidation
Evidence in the reference record: computational

Summary (from the reference record of this pathway):
The major site for fatty acid β-oxidation in animal cells is the mitochondrion. In plant cells, on the other side, the major sites are the peroxisome and glyoxysome (a specialized peroxisome found only in germinating seeds). The mitochondrion is also active, but is most likely reponsible only for degradation of branched-chain fatty acids. Another major difference lies in the structure of the enzymes. In animal mitochondria each enzyme of β-oxidation is a separate soluble protein. In contrast, plant peroxisomes and glyoxysomes contain multifunctional proteins (MFP) that catalyze multiple steps of the pathway. The main biochemical difference between the animal and bacterial β-oxidation pathway (see fatty acid β-oxidation I (generic)) and the plant peroxisomal counterpart lies in the first step, which converts an acyl-CoA to a (2E)-2-enoyl-CoA. In bacteria or animal mitochondria, this reaction is catalyzed by acyl-CoA dehydrogenase. The electrons removed by the oxidation pass through the respiratory chain to oxygen, generating water as the final product. In plant peroxisomes, this reaction is catalyzed by short-chain acyl-CoA oxidase. The electrons pass directly to oxygen and produce hydrogen peroxide, which is immediately cleaved by peroxisomal catalases. It is still debated whether fatty acids are activated to acyl-CoAs prior or after their transportation into peroxisomes. Two peroxisomal acyl-CoA synthetases have been recently identified and characterized from Arabidopsis thaliana [PMID 12366803]. Both enzymes are able to activate the full spectrum of fatty acids naturally found in the seed, and both genes are strongly induced during seed germination. These observations suggest that the two peroxisomal enzymes are involved in the fatty acid β-oxidation pathway.
